7,8-dihydroneopterin triphosphate biosynthesis in Paenibacillus apii

Class: Cofactor biosynthesis. Proteins placed by automatic annotation (unreviewed entries).

Sub-pathway: 7,8-dihydroneopterin triphosphate from GTP
Step 1 of 1: GTP cyclohydrolase I (EC 3.5.4.16). Genes: folE (G5B47_17695, A0A6M1PP10)
  GTP + H2O = 7,8-dihydroneopterin 3'-triphosphate + formate + H(+) [RHEA:17473]
